Lipoprotein biosynthesis (signal peptide cleavage) in Sphingobium ummariense RL-3

Class: Protein modification. Proteins placed by automatic annotation (unreviewed entries).

Other members. Genes: lspA (M529_09835, T0J305)
